# Naxe
Organism: Rattus norvegicus (translated from human by orthology)
Identifier: B0BNM1
Protein name: NAD(P)H-hydrate epimerase

Regulation collected from pathway and interaction resources:
1. Phosphorylation at Ser43 by Prkaca [PhosphoSite]